Organism: Microbacterium aerolatum. Proteins placed by automatic annotation (unreviewed entries).

Sub-pathway: (4-hydroxyphenyl)pyruvate from prephenate (NAD(+) route)
Step 1 of 1: prephenate dehydrogenase (EC 1.3.1.12). Genes: MAE01_26420 (A0A511AHG9)
  prephenate + NAD(+) = 3-(4-hydroxyphenyl)pyruvate + CO2 + NADH [RHEA:13869]

Pathway: L-tyrosine biosynthesis (amino-acid biosynthesis) in Microbacterium aerolatum.
